AMP biosynthesis via de novo pathway in Thermacetogenium phaeum DSM 12270

Class: Purine metabolism. Proteins placed by automatic annotation (unreviewed entries).

Sub-pathway: AMP from IMP
Step 1 of 2: adenylosuccinate synthase (EC 6.3.4.4). Genes: purA (Tph_c00890, K4LC86)
  IMP + L-aspartate + GTP = N(6)-(1,2-dicarboxyethyl)-AMP + GDP + phosphate + 2 H(+) [RHEA:15753]
Step 2 of 2: adenylosuccinate lyase (EC 4.3.2.2). Genes: purB (Tph_c08430, K4LDY6)
  (2S)-2-[5-amino-1-(5-phospho-beta-D-ribosyl)imidazole-4-carboxamido]succinate = 5-amino-1-(5-phospho-beta-D-ribosyl)imidazole-4-carboxamide + fumarate [RHEA:23920]
  N(6)-(1,2-dicarboxyethyl)-AMP = fumarate + AMP [RHEA:16853]
